Glycine, serine and threonine metabolism - Tenebrio molitor (yellow mealworm)
KEGG pathway tmol00260
Organism: Tenebrio molitor (yellow mealworm) (Eukaryotes > Animals > Insects > Coleoptera)
Projected from a reference pathway through KEGG orthologs, so not all of it need apply to this organism.
Only part of this genome's gene assignments is listed here.
Class: Metabolism > Amino acid metabolism

Serine biosynthesis, glycerate-3P => serine (module M00020, complete in this genome):
Step 1: 3-Phospho-D-glycerate <=> 3-Phosphonooxypyruvate. 3-Phospho-D-glycerate + NAD+ <=> 3-Phosphonooxypyruvate + NADH + H+ (R01513, EC 1.1.1.95). Catalysed by D-3-phosphoglycerate dehydrogenase / 2-oxoglutarate reductase: 138130912.
Step 2: 3-Phosphonooxypyruvate <=> O-Phospho-L-serine. O-Phospho-L-serine + 2-Oxoglutarate <=> 3-Phosphonooxypyruvate + L-Glutamate (R04173, EC 2.6.1.52). Catalysed by phosphoserine aminotransferase: 138134388.
Step 3: O-Phospho-L-serine => L-Serine. O-Phospho-L-serine + H2O <=> L-Serine + Orthophosphate (R00582, EC 3.1.3.3). Catalysed by phosphoserine phosphatase: aay (138133288).

Glycine cleavage system (module M00621, complete in this genome):
Step 1: Glycine + Lipoylprotein <=> [Protein]-S8-aminomethyldihydrolipoyllysine + CO2 (R03425, EC 1.4.4.2). Catalysed by glycine cleavage system P protein (glycine dehydrogenase): 138127062.
Step 2: [Protein]-S8-aminomethyldihydrolipoyllysine + Tetrahydrofolate <=> Dihydrolipoylprotein + 5,10-Methylenetetrahydrofolate + Ammonia (R04125, EC 2.1.2.10). Catalysed by glycine cleavage system T protein (aminomethyltransferase): 138129839.
Step 3: Dihydrolipoylprotein => Lipoylprotein. Dihydrolipoylprotein + NAD+ <=> Lipoylprotein + NADH + H+ (R03815, EC 1.8.1.4). Catalysed by dihydrolipoyl dehydrogenase: 138125443.
Step 4: From the substrate of step 2: Glycine + Tetrahydrofolate => Ammonia + 5,10-Methylenetetrahydrofolate. Glycine + Tetrahydrofolate + NAD+ <=> 5,10-Methylenetetrahydrofolate + Ammonia + CO2 + NADH + H+ (R01221, EC 1.4.1.27). Catalysed by glycine cleavage system P protein (glycine dehydrogenase): 138127062; dihydrolipoyl dehydrogenase: 138125443; glycine cleavage system T protein (aminomethyltransferase): 138129839; glycine cleavage system H protein: ppl (138123325).

Further reactions:
  Glycine <=> L-Serine. 5,10-Methylenetetrahydrofolate + Glycine + H2O <=> Tetrahydrofolate + L-Serine (R00945, EC 2.1.2.1). Catalysed by glycine hydroxymethyltransferase: Shmt (138138946).
  L-Serine => Pyruvate. L-Serine <=> Pyruvate + Ammonia (R00220, EC 4.3.1.19). Catalysed by threonine dehydratase: Srr (138124519).
  L-Serine + L-Homocysteine => L-Cystathionine. L-Serine + L-Homocysteine <=> L-Cystathionine + H2O (R01290, EC 4.2.1.22). Catalysed by cystathionine beta-synthase: Cbs (138122601).
  Betaine aldehyde => Betaine. Betaine aldehyde + NAD+ + H2O <=> Betaine + NADH + 2 H+ (R02565, EC 1.2.1.8). Catalysed by aldehyde dehydrogenase family 7 member A1: Aldh7A1 (138136647).
  Betaine aldehyde => Betaine. Betaine aldehyde + NADP+ + H2O <=> Betaine + NADPH + 2 H+ (R02566, EC 1.2.1.8). Catalysed by aldehyde dehydrogenase family 7 member A1: Aldh7A1.
  L-Threonine <=> Glycine. L-Threonine <=> Glycine + Acetaldehyde (R00751, EC 4.1.2.48). Catalysed by threonine aldolase: 138138640.
  Glycine => Glyoxylate. Glycine + H2O + Oxygen <=> Glyoxylate + Ammonia + Hydrogen peroxide (R00366, EC 1.4.3.3). Catalysed by D-amino-acid oxidase: Daao2 (138136064).
  Glycine <=> Sarcosine. S-Adenosyl-L-methionine + Glycine <=> S-Adenosyl-L-homocysteine + Sarcosine (R00367, EC 2.1.1.20). Catalysed by glycine N-methyltransferase: 138131394, Gnmt (138132600).
  Aminoacetone => Methylglyoxal. Aminoacetone + H2O + Oxygen <=> Methylglyoxal + Ammonia + Hydrogen peroxide (R02529, EC 1.4.3.4). Catalysed by monoamine oxidase: shps (138138373).
  Glycine <=> Glyoxylate. Glycine + 2-Oxoglutarate <=> Glyoxylate + L-Glutamate (R00372, EC 2.6.1.44). Catalysed by alanine-glyoxylate transaminase / (R)-3-amino-2-methylpropionate-pyruvate transaminase: 138122195; alanine-glyoxylate transaminase / serine-glyoxylate transaminase / serine-pyruvate transaminase: 138126211, 138126213, 138126652, 138137787.
  Glycine => 5-Aminolevulinate. Succinyl-CoA + Glycine <=> 5-Aminolevulinate + CoA + CO2 (R00830, EC 2.3.1.37). Catalysed by 5-aminolevulinate synthase: Alas (138140423).
  Glycine <=> L-Allothreonine. L-Allothreonine <=> Glycine + Acetaldehyde (R06171, EC 4.1.2.48). Catalysed by threonine aldolase: 138138640.
  L-Threonine => 2-Oxobutanoate. L-Threonine <=> 2-Oxobutanoate + Ammonia (R00996, EC 4.3.1.19). Catalysed by threonine dehydratase: Srr.
  L-Serine <=> Hydroxypyruvate. L-Serine + Pyruvate <=> Hydroxypyruvate + L-Alanine (R00585, EC 2.6.1.51). Catalysed by alanine-glyoxylate transaminase / serine-glyoxylate transaminase / serine-pyruvate transaminase: 138126211, 138126213, 138126652, 138137787.
  L-Serine <=> Glycine. L-Serine + Glyoxylate <=> Hydroxypyruvate + Glycine (R00588, EC 2.6.1.45). Catalysed by alanine-glyoxylate transaminase / serine-glyoxylate transaminase / serine-pyruvate transaminase: 138126211, 138126213, 138126652, 138137787.
  L-Serine => L-Cysteine. L-Serine + Hydrogen sulfide <=> L-Cysteine + H2O (R00891, EC 4.2.1.22). Catalysed by cystathionine beta-synthase: Cbs.
  D-Glycerate => 2-Phospho-D-glycerate. D-Glycerate + ATP <=> 2-Phospho-D-glycerate + ADP (R08572, EC 2.7.1.165). Catalysed by glycerate 2-kinase: 138133427.
  2-Phospho-D-glycerate <=> 3-Phospho-D-glycerate (R01518, EC 5.4.2.11). Catalysed by 2,3-bisphosphoglycerate-dependent phosphoglycerate mutase: 138140495.

Modules complete in this genome:
  Serine biosynthesis, glycerate-3P => serine (M00020)
  Glycine cleavage system (M00621)
